GDP-alpha-D-mannose biosynthesis in Pisolithus tinctorius Marx 270

Class: Nucleotide-sugar biosynthesis. Proteins placed by automatic annotation (unreviewed entries).

Sub-pathway: alpha-D-mannose 1-phosphate from D-fructose 6-phosphate
Step 1 of 2: mannose-6-phosphate isomerase (EC 5.3.1.8). Genes: M404DRAFT_1004798 (A0A0C3NVS2)
  D-mannose 6-phosphate = D-fructose 6-phosphate [RHEA:12356]
Step 2 of 2: phosphomannomutase (EC 5.4.2.8). Genes: M404DRAFT_997909 (A0A0C3PI76)
  alpha-D-mannose 1-phosphate = D-mannose 6-phosphate [RHEA:11140]
